Organism: Galdieria sulphuraria
Source: MapMan bin assignment (Mercator4 X4, Ensembl Plants 39)

EC_1 oxidoreductases (64):
Gasu_11210, Gasu_41760, Gasu_60980, Gasu_30670, Gasu_62320, Gasu_19640, Gasu_15760, Gasu_64050, Gasu_27510, Gasu_11390, Gasu_54570, Gasu_64640, Gasu_04650, Gasu_47480, Gasu_29780, Gasu_57790, Gasu_26190, Gasu_34980, Gasu_14610, Gasu_66200, Gasu_04450, Gasu_30450, Gasu_57340, Gasu_44480, Gasu_17150,
Gasu_63390, Gasu_23710, Gasu_57970, Gasu_17360, Gasu_59510, Gasu_17480, Gasu_48300, Gasu_58490, Gasu_34200, Gasu_44860, Gasu_16070, Gasu_14740, Gasu_07380, Gasu_07330, Gasu_21620, Gasu_23120, Gasu_19210, Gasu_42330, Gasu_09350, Gasu_44700, Gasu_53720, Gasu_47890, Gasu_33160, Gasu_29520, Gasu_29530,
Gasu_54610, Gasu_43510, Gasu_37030, Gasu_45570, Gasu_63180, Gasu_45590, Gasu_09130, Gasu_54250, Gasu_00430, Gasu_53790, Gasu_62010, Gasu_24840, Gasu_24590, Gasu_34350

EC_2 transferases (79):
Gasu_00650, Gasu_09880, Gasu_03270, Gasu_03220, Gasu_11820, Gasu_03550, Gasu_02310, Gasu_07580, Gasu_54970, Gasu_29910, Gasu_62740, Gasu_01910, Gasu_04500, Gasu_23290, Gasu_39000, Gasu_21070, Gasu_29000, Gasu_17400, Gasu_02740, Gasu_12210, Gasu_01890, Gasu_33320, Gasu_09610, Gasu_34680, Gasu_44250,
Gasu_10050, Gasu_60030, Gasu_47920, Gasu_07630, Gasu_38020, Gasu_52840, Gasu_23640, Gasu_50860, Gasu_11330, Gasu_06420, Gasu_44410, Gasu_26940, Gasu_24580, Gasu_03150, Gasu_65960, Gasu_22110, Gasu_12830, Gasu_14420, Gasu_37890, Gasu_07590, Gasu_20200, Gasu_16880, Gasu_42790, Gasu_63010, Gasu_05080,
Gasu_36730, Gasu_56640, Gasu_06500, Gasu_40980, Gasu_10230, Gasu_14260, Gasu_43720, Gasu_57460, Gasu_17510, Gasu_62760, Gasu_61010, Gasu_23590, Gasu_15200, Gasu_24750, Gasu_05370, Gasu_10960, Gasu_43360, Gasu_04640, Gasu_09550, Gasu_52590, Gasu_28780, Gasu_37520, Gasu_21880, Gasu_15840, Gasu_62290,
Gasu_45660, Gasu_50310, Gasu_18300, Gasu_21890

EC_3 hydrolases (40):
- Gasu_00130 (alpha-glucosidase)
- Gasu_02220 (fructose-1,6-bisphosphatase I)
- Gasu_02260 (AAA-type ATPase)
- Gasu_04320 (alpha-xylosidase)
- Gasu_04800 (nucleoside-triphosphate pyrophosphatase)
- Gasu_07030 (acylphosphatase)
- Gasu_07990 (N4-(beta-N-acetylglucosaminyl)-L-asparaginase)
- Gasu_08850 (3'-tRNA processing endoribonuclease)
- Gasu_14520 (serine/threonine protein phosphatase)
- Gasu_17780 (NAD+ diphosphatase)
- Gasu_18530 (Hit-like protein involved in cell-cycle regulation)
- Gasu_21730 (3-hydroxyisobutyryl-CoA hydrolase)
- Gasu_21770 (inositol phosphatase/fructose-16-bisphosphatase)
- Gasu_22550 (ribonuclease Z)
- Gasu_22570 (aminoacylase)
- Gasu_23490 (acylaminoacyl-peptidase)
- Gasu_25120 (X-Pro dipeptidase)
- Gasu_28050 (haloacid dehalogenase-like hydrolase family protein)
- Gasu_28930 (serine/threonine protein phosphatase)
- Gasu_29190 (hydrolase)
- Gasu_29560 (bifunctional 3,4-dihydroxy 2-butanone 4-phosphate synthase \ GTP cyclohydrolase II)
- Gasu_30430 (apyrase)
- Gasu_30540 (myo-inositol-1(or 4)-monophosphatase)
- Gasu_32740 (phosphatidylinositol-bisphosphatase)
- Gasu_33480 (arsenite-translocating ATPase, ArsA family)
- Gasu_35920 (X-Pro dipeptidase)
- Gasu_44050 (bis(5'-adenosyl)-triphosphatase)
- Gasu_44130 (dolichyldiphosphatase)
- Gasu_44550 (alpha-xylosidase)
- Gasu_44800 (inorganic pyrophosphatase)
- Gasu_48390 (nitrilase)
- Gasu_49440 (L-asparaginase)
- Gasu_50000 (arsenite-translocating ATPase, ArsA family)
- Gasu_50090 (inorganic pyrophosphatase)
- Gasu_51440 (putative aminopeptidase NPEPL1)
- Gasu_52270 (AAA-type ATPase)
- Gasu_56940 (peptidyl-tRNA hydrolase, PTH2 family)
- Gasu_57760 (S-formylglutathione hydrolase)
- Gasu_58570 (S-formylglutathione hydrolase)
- Gasu_60270 (alpha-galactosidase)

EC_4 lyases (11):
Gasu_16050, Gasu_29160, Gasu_39000, Gasu_21490, Gasu_07630, Gasu_41020, Gasu_27700, Gasu_07890, Gasu_12090, Gasu_44510, Gasu_12740

EC_5 isomerases (5):
Gasu_08170, Gasu_29840, Gasu_45190, Gasu_04140, Gasu_46280

EC_6 ligases (6):
Gasu_03440, Gasu_20800, Gasu_32650, Gasu_35680, Gasu_36010, Gasu_62670

MapMan bin: Enzyme classification
Identifier: 50
Child terms with annotated genes: Enzyme classification > EC_1 oxidoreductases (64); Enzyme classification > EC_2 transferases (79); Enzyme classification > EC_3 hydrolases (40); Enzyme classification > EC_4 lyases (11); Enzyme classification > EC_5 isomerases (5); Enzyme classification > EC_6 ligases (6)
